FMN biosynthesis in Collichthys lucidus

Class: Cofactor biosynthesis. Proteins placed by automatic annotation (unreviewed entries).

Sub-pathway: FMN from riboflavin (ATP route)
Step 1 of 1: riboflavin kinase (EC 2.7.1.26). Genes: D9C73_012537 (A0A4U5UTW5)
  riboflavin + ATP = FMN + ADP + H(+) [RHEA:14357]
